MapMan bin: Cytoskeleton organisation > nuclear dynamics > nuclear envelope to cytoskeleton bridging
Species: Cucumis sativus L.
Database: MapMan bin assignment (PLAZA 5.0)
Identifier: 20.4.1
Parent bin: Cytoskeleton organisation > nuclear dynamics
Child terms with annotated genes: Cytoskeleton organisation > nuclear dynamics > nuclear envelope to cytoskeleton bridging > actin cytoskeleton connecting factor (SINE) (1)

Cytoskeleton organisation > nuclear dynamics > nuclear envelope to cytoskeleton bridging > actin cytoskeleton connecting factor (SINE) (1):
CsaV3_4G013310
